geraniol and geranial biosynthesis

Organism: Setaria italica
Source: SetariaCyc table of 20230103 (computationally predicted pathway/genome database)

Identifier: PWY-5829
Synonyms: citral biosynthesis
Pathway class: Monoterpenoid Biosynthesis
Linked pathways: geraniol -> geranyl acetate biosynthesis; geranyl diphosphate -> geranyl diphosphate biosynthesis
Expected taxonomic range: Viridiplantae
Expected taxonomic range: Viridiplantae
References: PMID 17683737, 15184006, 15680986, 20438135, 12481088, 17187833, 17230350, 14657409, 15680985, 16150417, 17592476

Summary (from the reference record of this pathway):
Natural essential oils contain monoterpenes as one of their major constituents. The oil accumulates in glands found in leaves, petals and trichomes, and geraniol is an acyclic monoterpene alcohol that is found in the essential oils of Cymbopogon citratus lemon grass [PMID 17230350], Zingiber officinale ginger [PMID 11743782] and Ocimum basilicum basil [PMID 14657409]. It is also emitted from flowers of many plant species with an intense rose scent. In the camphor tree Cinnamomum tenuipile the leaves accumulate almost 86-98% geraniol in their essential oil [PMID 15680985]. geraniol decreases the acitivity of a key polyamine biosynthesis enzyme, ornithine decarboxylase which is enhanced during cancer growth. The antiproliferative properties of geraniol are based on its inhibitory effect on polyamine metabolism. The oxidation products of geraniol, geranial and neral are often found together,this mixture is also called citral which imparts the characteristic 'lemon' flavor to the oils. Citral is a valuable flavor and scent regent used extensively in food and perfume industry [PMID 16150417], geraniol is also the key precursor of nerol, citronellol and their esters. Many plant enzymes that participate in the biosynthetic pathways of oil compounds have been characterized. geraniol is synthesized from geranyl diphosphate and geraniol synthase (GES) enzyme catalyzing this conversion has been isolated from many species. The flavor and aroma of Solanum lycopersicum has been modified by metabolic engineering of the basil GES gene under the control of the tomato ripening specific polygalactouronase promoter and successfully increased the monoterpene content [PMID 17592476].

Reaction steps:
1. geranyl diphosphate + H2O => geraniol + diphosphate (EC 4.2.3.-; RXN-8618)
   enzyme: geraniol synthase, encoded by Seita.7G233500
2. NADP+ + geraniol => H+ + NADPH + geranial (EC 1.1.1.183; GERANIOL-DEHYDROGENASE-RXN)
   enzyme: geraniol dehydrogenase, encoded by Seita.9G292500
3. geranial <=> neral (RXN-9193; spontaneous)

Genes (2): Seita.7G233500, Seita.9G292500
